Organism: Rattus norvegicus (translated from human by orthology)

Regulation collected from pathway and interaction resources:
- A0A0G2K8Y1 acts on [this gene product] [PhosphoPoint, SPIKE; PMID 14743216, 17145710]
- Mapkapk5 activates [this gene product] [PhosphoSite, REACH, RLIMS-P, SIGNOR, iPTMnet; PMID 24309468]
- A0A0G2JSI8 regulates transcription of [this gene product] [HTRIdb; PMID 20610535]
- Hsf1 induces transcription of [this gene product] [ExTRI, HOCOMOCO, NTNU.Curated, ReMap, DoRothEA confidence C; PMID 22797943]
- Binding partners, no direction known: Atg2a [SPIKE; PMID 20562859]; Cdc37 [HINT, IntAct, Lit-BM-17; PMID 35271311, 21163940, 25036637]; Cftr [HINT, SPIKE; PMID 17110338, 26618866, 17145710]; Hspa1a [HPRD, SPIKE; PMID 10593983, 16713569, 20026329]; Hspa4 [Cui2007, HINT, Wang; PMID 14503850, 35271311]; Hspa5 [Cui2007, HINT, Wang; PMID 26496610, 35271311]; Hspa8 [HINT, SPIKE; PMID 10075921, 11093761, 20809635, 35271311, 16189514]; Stub1 [HPRD, Lit-BM-17, SPIKE; PMID 10330192, 16189514]; Ttll12 [HINT, HuRI, IntAct; PMID 33961781, 35271311, 32296183]; Wipi2 [SPIKE; PMID 20562859]

Target: A6IYD8
Identifier: A6IYD8